Purine catabolism in Klebsiella oxytoca JKo3
Subsystem of AGORA2 Klebsiella oxytoca JKo3, a genome-scale metabolic model of Klebsiella oxytoca JKo3, version 2.01. It holds 16 reactions and 18 genes.
Reactions are grouped by the subsystem they have in other AGORA2 strains.

1. 5aizc decarboxylase (5AIZCDC), EC 4.1.1.21
   5-amino-1-(5-phospho-D-ribosyl)imidazole-4-carboxylate + H+ -> 5-amino-1-(5-phospho-D-ribosyl)imidazole + CO2  (cytoplasm)
   Genes: (Klebsiella_oxytoca_JKo3__.RAST.CDS.1374 and Klebsiella_oxytoca_JKo3__.RAST.CDS.1375) or Klebsiella_oxytoca_JKo3__.RAST.CDS.1374 or Klebsiella_oxytoca_JKo3__.RAST.CDS.1375

2. Adenosine Deaminase (ADA), EC 3.5.4.4
   Adenosine + H2O + H+ -> Inosine + Ammonium  (cytoplasm)
   Genes: Klebsiella_oxytoca_JKo3__.RAST.CDS.3247

3. Purine-Nucleoside Phosphorylase (Inosine) (PUNP5), EC 2.4.2.1, 2.4.2.15
   Inosine + phosphate <-> Hypoxanthine + alpha-D-Ribose 1-phosphate  (cytoplasm)
   Genes: Klebsiella_oxytoca_JKo3__.RAST.CDS.732 or Klebsiella_oxytoca_JKo3__.RAST.CDS.1384 or Klebsiella_oxytoca_JKo3__.RAST.CDS.2247 or Klebsiella_oxytoca_JKo3__.RAST.CDS.4289

4. Purine-Nucleoside Phosphorylase (Deoxyinosine) (PUNP6), EC 2.4.2.1, 2.4.2.4
   Deoxyinosine + phosphate <-> 2-Deoxy-D-ribose 1-phosphate + Hypoxanthine  (cytoplasm)
   Genes: Klebsiella_oxytoca_JKo3__.RAST.CDS.2247 or Klebsiella_oxytoca_JKo3__.RAST.CDS.1384 or Klebsiella_oxytoca_JKo3__.RAST.CDS.732 or Klebsiella_oxytoca_JKo3__.RAST.CDS.4289

5. Purine-Nucleoside Phosphorylase (Deoxyadenosine) (PUNP2), EC 2.4.2.1
   2-deoxyadenosine + phosphate <-> 2-Deoxy-D-ribose 1-phosphate + Adenine  (cytoplasm)
   Genes: Klebsiella_oxytoca_JKo3__.RAST.CDS.1384 or Klebsiella_oxytoca_JKo3__.RAST.CDS.2247 or Klebsiella_oxytoca_JKo3__.RAST.CDS.732 or Klebsiella_oxytoca_JKo3__.RAST.CDS.4289

6. Purine-Nucleoside Phosphorylase (Deoxyguanosine) (PUNP4), EC 2.4.2.1, 2.4.2.4
   Deoxyguanosine + phosphate <-> 2-Deoxy-D-ribose 1-phosphate + Guanine  (cytoplasm)
   Genes: Klebsiella_oxytoca_JKo3__.RAST.CDS.2247 or Klebsiella_oxytoca_JKo3__.RAST.CDS.1384 or Klebsiella_oxytoca_JKo3__.RAST.CDS.732 or Klebsiella_oxytoca_JKo3__.RAST.CDS.4289

7. Guanine Deaminase (GUAD), EC 3.5.4.3
   Guanine + H2O + H+ -> Ammonium + Xanthine  (cytoplasm)
   Genes: Klebsiella_oxytoca_JKo3__.RAST.CDS.2061

8. Xanthine phosphoribosyltransferase, reversible (XPPTr), EC 2.4.2.22, 2.4.2.8
   Diphosphate + Xanthosine 5-phosphate <-> 5-Phospho-alpha-D-ribose 1-diphosphate + Xanthine  (cytoplasm)
   Genes: Klebsiella_oxytoca_JKo3__.RAST.CDS.897 or Klebsiella_oxytoca_JKo3__.RAST.CDS.1010

9. Xanthine:NAD+ Oxidoreductase (r0502), EC 1.17.1.4
   H2O + NAD+ + Xanthine -> H+ + NADH + Urate  (cytoplasm)
   Genes: Klebsiella_oxytoca_JKo3__.RAST.CDS.3498 and Klebsiella_oxytoca_JKo3__.RAST.CDS.3499 and unknown gene

10. urate[c]:oxygen oxidoreductase (URAOX), EC 1.7.3.3
   H2O + O2 + Urate -> 5-Hydroxyisourate + Hydrogen peroxide  (cytoplasm)
   Genes: Klebsiella_oxytoca_JKo3__.RAST.CDS.2059

11. Purine-Nucleoside Phosphorylase (Guanosine) (PUNP3), EC 2.4.2.1, 2.4.2.15
   Guanosine + phosphate <-> Guanine + alpha-D-Ribose 1-phosphate  (cytoplasm)
   Genes: Klebsiella_oxytoca_JKo3__.RAST.CDS.2247 or Klebsiella_oxytoca_JKo3__.RAST.CDS.1384 or Klebsiella_oxytoca_JKo3__.RAST.CDS.732 or Klebsiella_oxytoca_JKo3__.RAST.CDS.4289

12. adenosine hydrolase (ADNUC), EC 3.2.2.8
   Adenosine + H2O -> Adenine + D-ribose  (cytoplasm)
   Genes: Klebsiella_oxytoca_JKo3__.RAST.CDS.774 or Klebsiella_oxytoca_JKo3__.RAST.CDS.2679

13. allantoinase (ALLTN), EC 3.5.2.5
   Allantoin + H2O -> allantoate + H+  (cytoplasm)
   Genes: Klebsiella_oxytoca_JKo3__.RAST.CDS.1364

14. 5-Nucleotidase (IMP) (NTD11), EC 3.1.3.5, 3.1.3.99
   H2O + IMP -> Inosine + phosphate  (cytoplasm)
   Genes: Klebsiella_oxytoca_JKo3__.RAST.CDS.1333

15. ureidoglycolate dehydrogenase (URDGLYCD), EC 1.1.1.154
   NAD+ + (-)-Ureidoglycolate -> H+ + NADH + Oxalureate  (cytoplasm)
   Genes: Klebsiella_oxytoca_JKo3__.RAST.CDS.1369

16. (S)-urdglyc[c]:nad[c]P+ oxidoreductase (URDGLYCR), EC 1.1.1.154
   NADP+ + (-)-Ureidoglycolate <-> H+ + NADPH + Oxalureate  (cytoplasm)
   Genes: Klebsiella_oxytoca_JKo3__.RAST.CDS.1369